Vesicle trafficking > post-Golgi trafficking > vesicle tethering > RAB-GTPase activities > E-class RAB GTPase
Micromonas commoda, MapMan bin assignment (PLAZA 5.0)

Identifier: 22.3.4.1.5
Parent bin: Vesicle trafficking > post-Golgi trafficking > vesicle tethering > RAB-GTPase activities

Genes assigned to this bin (1):
- MCO05G641
